Organism: Marchantia polymorpha
Source: MapMan bin assignment (PLAZA 5.0)

Genes assigned to this bin (1):
- Mapoly0015s0071

MapMan bin: Protein homeostasis > autophagy > phagophore expansion > ATG8/12-activating E1 protein (ATG7)
Identifier: 19.3.3.2
Parent bin: Protein homeostasis > autophagy > phagophore expansion
